Gluconeogenesis in Sphingorhabdus SMR4y

Genome GCF_002218195.1 (Alphaproteobacteria); 3 of 6 orthologous groups present.

- PpsA, Phosphoenolpyruvate synthase/pyruvate phosphate dikinase (COG0574; EC 2.7.9.1;EC 2.7.9.2): SPHFLASMR4Y_RS04585 (WP_260807073.1, 892 aa)
  pyruvate + phosphate + ATP = phosphoenolpyruvate + AMP + diphosphate + H(+); pyruvate + ATP + H2O = phosphoenolpyruvate + AMP + phosphate + 2 H(+)
- PckA, Phosphoenolpyruvate carboxykinase, ATP-dependent (COG1866; EC 4.1.1.49): SPHFLASMR4Y_RS04755 (WP_089132531.1, 531 aa)
  oxaloacetate + ATP = phosphoenolpyruvate + ADP + CO2
- SuhB, Archaeal fructose-1,6-bisphosphatase (COG0483; EC 3.1.3.11): SPHFLASMR4Y_RS02290 (WP_260807038.1, 262 aa), SPHFLASMR4Y_RS05245 (WP_089132614.1, 268 aa), SPHFLASMR4Y_RS05560 (WP_089132674.1, 272 aa), SPHFLASMR4Y_RS11830 (WP_089133729.1, 259 aa)
  beta-D-fructose 1,6-bisphosphate + H2O = beta-D-fructose 6-phosphate + phosphate
Not found in this genome: PckG (COG1274), Fbp (COG0158), FbpC (COG3855)
